UDP-N-acetyl-alpha-D-glucosamine biosynthesis in Paractinoplanes abujensis

Class: Nucleotide-sugar biosynthesis. Proteins placed by automatic annotation (unreviewed entries).

Sub-pathway: UDP-N-acetyl-alpha-D-glucosamine from N-acetyl-alpha-D-glucosamine 1-phosphate
Step 1 of 1: UDP-N-acetylglucosamine diphosphorylase (EC 2.7.7.23); glucosamine-1-phosphate N-acetyltransferase (EC 2.3.1.157). Genes: glmU (BKA14_006853, A0A7W7CXX4)
  N-acetyl-alpha-D-glucosamine 1-phosphate + UTP + H(+) = UDP-N-acetyl-alpha-D-glucosamine + diphosphate [RHEA:13509]
  alpha-D-glucosamine 1-phosphate + acetyl-CoA = N-acetyl-alpha-D-glucosamine 1-phosphate + CoA + H(+) [RHEA:13725]
